Butanoate metabolism - Intestinimonas butyriciproducens
KEGG pathway ibu00650
Organism: Intestinimonas butyriciproducens (Prokaryotes > Bacteria > Clostridia > Intestinimonas)
The steps and any description are KEGG's general ones. This genome's genes are matched to them by orthology.
Class: Metabolism > Carbohydrate metabolism

Reactions
Acetyl-CoA <=> Acetoacetyl-CoA. 2 Acetyl-CoA <=> CoA + Acetoacetyl-CoA (R00238, EC 2.3.1.9). Catalysed by acetyl-CoA C-acetyltransferase: IB211_03338, IB211_00295, IB211_00601c.
(S)-3-Hydroxy-3-methylglutaryl-CoA => Acetoacetate + Acetyl-CoA. (S)-3-Hydroxy-3-methylglutaryl-CoA <=> Acetyl-CoA + Acetoacetate (R01360, EC 4.1.3.4). Catalysed by hydroxymethylglutaryl-CoA lyase: IB211_00548.
Acetoacetyl-CoA <=> Acetoacetate. Acetoacetyl-CoA + Acetate <=> Acetoacetate + Acetyl-CoA (R01359, EC 2.8.3.8). Catalysed by acetate CoA/acetoacetate CoA-transferase alpha subunit: IB211_02422c, IB211_03339, IB211_02976, IB211_03132c; acetate CoA/acetoacetate CoA-transferase beta subunit: IB211_03340, IB211_02977, IB211_03131c, IB211_02421c.
Pyruvate => (S)-2-Acetolactate. (S)-2-Acetolactate + CO2 <=> 2 Pyruvate (R00226, EC 2.2.1.6). Catalysed by acetolactate synthase I/II/III large subunit: IB211_00681c; acetolactate synthase I/III small subunit: IB211_00680c.
Pyruvate => Acetyl-CoA. 2 Reduced ferredoxin + Acetyl-CoA + CO2 + 2 H+ <=> 2 Oxidized ferredoxin + Pyruvate + CoA (R01196, EC 1.2.7.1). Catalysed by pyruvate ferredoxin oxidoreductase alpha subunit: IB211_00316c; pyruvate ferredoxin oxidoreductase beta subunit: IB211_00315c; pyruvate ferredoxin oxidoreductase delta subunit: IB211_00317c; pyruvate ferredoxin oxidoreductase gamma subunit: IB211_00318c; pyruvate-ferredoxin/flavodoxin oxidoreductase: IB211_00332c.
Butanal => Butanoyl-CoA. Butanal + CoA + NAD+ <=> Butanoyl-CoA + NADH + H+ (R01172, EC 1.2.1.10). Catalysed by acetaldehyde dehydrogenase (acetylating): IB211_02638c.
Butanoyl-CoA <=> Butanoylphosphate. Butanoyl-CoA + Orthophosphate <=> CoA + Butanoylphosphate (R01174, EC 2.3.1.19). Catalysed by phosphate butyryltransferase: IB211_03315.
Butanoyl-CoA => Crotonoyl-CoA. Butanoyl-CoA + FAD <=> FADH2 + Crotonoyl-CoA (R01175, EC 1.3.8.1). Catalysed by butyryl-CoA dehydrogenase: IB211_01884c.
Butanoyl-CoA <=> Butanoic acid. Butanoyl-CoA + Acetate <=> Butanoic acid + Acetyl-CoA (R01179, EC 2.8.3.8). Catalysed by acetate CoA/acetoacetate CoA-transferase alpha subunit: IB211_02422c, IB211_03339, IB211_02976, IB211_03132c; acetate CoA/acetoacetate CoA-transferase beta subunit: IB211_03340, IB211_02977, IB211_03131c, IB211_02421c.
Crotonoyl-CoA <=> (S)-3-Hydroxybutanoyl-CoA. (S)-3-Hydroxybutanoyl-CoA <=> Crotonoyl-CoA + H2O (R03026, EC 4.2.1.150). Catalysed by short-chain-enoyl-CoA hydratase: IB211_02504, IB211_00911, IB211_01397c, IB211_00591, IB211_00610, IB211_00612, IB211_01468c.
(S)-3-Hydroxybutanoyl-CoA <=> Acetoacetyl-CoA. (S)-3-Hydroxybutanoyl-CoA + NADP+ <=> Acetoacetyl-CoA + NADPH + H+ (R01976, EC 1.1.1.157). Catalysed by 3-hydroxybutyryl-CoA dehydrogenase: IB211_00592c, IB211_00617, IB211_03207, IB211_02505, IB211_02980.
(R)-3-Hydroxybutanoyl-CoA <=> Crotonoyl-CoA. (R)-3-Hydroxybutanoyl-CoA <=> Crotonoyl-CoA + H2O (R03027, EC 4.2.1.55). Catalysed by 3-hydroxybutyryl-CoA dehydratase: IB211_02541, IB211_00153c, IB211_01395c, IB211_00613.
Vinylacetyl-CoA <=> Crotonoyl-CoA (R03031, EC 5.3.3.3). Catalysed by 4-hydroxybutyryl-CoA dehydratase / vinylacetyl-CoA-Delta-isomerase: IB211_01887c, IB211_00283.
Glutaconyl-1-CoA => Crotonoyl-CoA. Glutaconyl-1-CoA <=> Crotonoyl-CoA + CO2 (R03028, EC 1.3.8.6, 7.2.4.5). Catalysed by carboxybiotin decarboxylase: IB211_00595c; glutaconyl-CoA/methylmalonyl-CoA decarboxylase subunit delta: IB211_00597c.
4-Hydroxybutanoic acid <=> 4-Hydroxybutyryl-CoA. 4-Hydroxybutanoic acid + Acetyl-CoA <=> 4-Hydroxybutyryl-CoA + Acetate (R05336, EC 2.8.3.-). Catalysed by 4-hydroxybutyrate CoA-transferase: IB211_00285.
4-Hydroxybutyryl-CoA <=> Crotonoyl-CoA. 4-Hydroxybutyryl-CoA <=> Crotonoyl-CoA + H2O (R10782, EC 4.2.1.120). Catalysed by 4-hydroxybutyryl-CoA dehydratase / vinylacetyl-CoA-Delta-isomerase: IB211_01887c, IB211_00283.

Compounds on the reference map, across all species
Pyruvate; Acetyl-CoA; L-Glutamate; 2-Oxoglutarate; Succinate; Succinyl-CoA; Fumarate; Methanol; Butanoyl-CoA; Acetoacetate; Acetone; Succinate semialdehyde; Butanoic acid; Acetoacetyl-CoA; 4-Aminobutanoate; (S)-3-Hydroxy-3-methylglutaryl-CoA; (R)-Malate; Diacetyl; (R)-Acetoin; Crotonoyl-CoA; 4-Hydroxybutanoic acid; (R)-3-Hydroxybutanoate; (S)-3-Hydroxybutanoyl-CoA; Maleic acid; Butanal; (S)-Acetoin; Propan-2-ol; Vinylacetyl-CoA; Glutaconyl-1-CoA; Butanoylphosphate; 2-Hydroxyglutarate; (R,R)-Butane-2,3-diol; (S,S)-Butane-2,3-diol; 2-Hydroxyglutaryl-CoA; (R)-3-Hydroxybutanoyl-CoA; (R)-3-((R)-3-Hydroxybutanoyloxy)butanoate; (S)-2-Acetolactate; 1-Butanol; Poly-beta-hydroxybutyrate; 3-Butynoate; 3-Butyn-1-al; 3-Butyn-1-ol; 4-Hydroxybutyryl-CoA; Methyl acetate; meso-2,3-Butanediol; Propane; Butane

Related pathways
Glycolysis / Gluconeogenesis; Citrate cycle (TCA cycle); Alanine, aspartate and glutamate metabolism; Arginine and proline metabolism; Pyruvate metabolism; Vitamin B6 metabolism
